5-aminoimidazole ribonucleotide biosynthesis II

Organism: Zea mays CML228
Source: MaizeGDB_E2P2_CML228 E2P2 pathway table (computationally predicted pathway/genome database)

Steps:
1. 5-phospho-α-D-ribose 1-diphosphate + L-glutamine + H2O => 5-phospho-β-D-ribosylamine + diphosphate + L-glutamate (EC 2.4.2.14; PRPPAMIDOTRANS-RXN)
   enzyme: amidophosphoribosyltransferase, encoded by Zm00022ab041360, Zm00022ab147710, Zm00022ab293320, Zm00022ab294080, Zm00022ab354620, Zm00022ab394030
2. 5-phospho-β-D-ribosylamine + ATP + glycine => H+ + ADP + phosphate + N1-(5-phospho-β-D-ribosyl)glycinamide (EC 6.3.4.13; GLYRIBONUCSYN-RXN)
   enzyme: phosphoribosylamine--glycine ligase, encoded by Zm00022ab299330, Zm00022ab348130
3. N1-(5-phospho-β-D-ribosyl)glycinamide + formate + ATP => H+ + N2-formyl-N1-(5-phospho-β-D-ribosyl)glycinamide + ADP + phosphate (EC 6.3.1.21; GARTRANSFORMYL2-RXN)
   no enzyme is linked to this step in the database
4. ATP + N2-formyl-N1-(5-phospho-β-D-ribosyl)glycinamide + L-glutamine + H2O => H+ + L-glutamate + ADP + phosphate + 2-(formamido)-N1-(5-phospho-β-D-ribosyl)acetamidine (EC 6.3.5.3; FGAMSYN-RXN)
   enzyme: phosphoribosylformylglycinamidine synthase, encoded by Zm00022ab055650, Zm00022ab068240
5. ATP + 2-(formamido)-N1-(5-phospho-β-D-ribosyl)acetamidine => H+ + ADP + phosphate + 5-amino-1-(5-phospho-β-D-ribosyl)imidazole (EC 6.3.3.1; AIRS-RXN)
   enzyme: phosphoribosylformylglycinamidine cyclo-ligase, encoded by Zm00022ab116480, Zm00022ab202820, Zm00022ab288850, Zm00022ab288950, Zm00022ab356160

Genes (15): Zm00022ab041360, Zm00022ab147710, Zm00022ab293320, Zm00022ab294080, Zm00022ab354620, Zm00022ab394030, Zm00022ab299330, Zm00022ab348130, Zm00022ab055650, Zm00022ab068240, Zm00022ab116480, Zm00022ab202820, Zm00022ab288850, Zm00022ab288950, Zm00022ab356160

Identifier: PWY-6122
Pathway class: 5-Aminoimidazole Ribonucleotide Biosynthesis
Evidence in the reference record: experimental
